Organism: Davidia involucrata
Source: MapMan bin assignment (PLAZA 5.0)

Genes assigned to this bin (1):
- Dinv21747

MapMan bin: Vesicle trafficking > post-Golgi trafficking > clathrin coated vesicle (CCV) machinery > clathrin triskelion structure > heavy chain
Identifier: 22.3.1.1.1
Parent bin: Vesicle trafficking > post-Golgi trafficking > clathrin coated vesicle (CCV) machinery > clathrin triskelion structure
